Organism: Nitrospira defluvii, genome GCA_000196815.1 (Other_Bacteria); 3 of 11 orthologous groups of one pathway present.

- PyrR, Uracil phosphoribosyltransferase (COG2065; EC 2.4.2.9): NIDE2538 (CBK42247.1, 194 aa)
- NrdA, Ribonucleotide reductase alpha subunit (COG0209; EC 1.17.4.1): NIDE1937 (CBK41663.1, 1180 aa)
- URH1, Pyrimidine-specific ribonucleoside hydrolase (COG1957; EC 3.2.2.8): NIDE0314 (CBK40093.1, 328 aa)
Not found in this genome: Cdd (COG0295), SsnA (COG0402), Upp (COG0035), Udk (COG0572), DeoA (COG0213), NrdB (COG0208), Tdk (COG1435), Udp (COG2820)

Pathway or system: Pyrimidine salvage.
